Organism: Musicola paradisiaca Ech703, genome GCF_000023545.1 (Gammaproteobacteria); 3 of 3 orthologous groups of one pathway present.

- ThrB, Homoserine kinase (COG0083; EC 2.7.1.39): DD703_RS02925 (WP_012764203.1, 309 aa)
- SrkA, Homoserine kinase (COG2334; EC 2.7.1.39): DD703_RS00640 (WP_012763771.1, 349 aa), DD703_RS01910 (WP_012764018.1, 333 aa), DD703_RS06380 (WP_012764892.1, 349 aa), DD703_RS19825 (WP_015855614.1, 328 aa)
- ThrC, Threonine synthase (COG0498; EC 4.2.3.1): DD703_RS02930 (WP_012764204.1, 429 aa)

Pathway or system: Threonine biosynthesis.
